A KEGG organism pathway
Organism: Baudoinia panamericana (Eukaryotes > Fungi > Ascomycetes > Dothideomycetes)
Derived from the reference map by orthology, which does not show that the pathway is active here.
Only part of this genome's gene assignments is listed here.

[Reaction sequence 1]
1) 2-Oxoglutarate + Enzyme N6-(lipoyl)lysine => [Dihydrolipoyllysine-residue succinyltransferase] S-succinyldihydrolipoyllysine. 2-Oxoglutarate + Thiamin diphosphate <=> 3-Carboxy-1-hydroxypropyl-ThPP + CO2 (R00621, EC 1.2.4.2). Catalysed by 2-oxoglutarate dehydrogenase E1 component: BAUCODRAFT_32342. Then: 3-Carboxy-1-hydroxypropyl-ThPP + Enzyme N6-(lipoyl)lysine <=> [Dihydrolipoyllysine-residue succinyltransferase] S-succinyldihydrolipoyllysine + Thiamin diphosphate (R03316, EC 1.2.4.2). Catalysed by 2-oxoglutarate dehydrogenase E1 component: BAUCODRAFT_32342. Alternatively: 2-Oxoglutarate + Enzyme N6-(lipoyl)lysine <=> [Dihydrolipoyllysine-residue succinyltransferase] S-succinyldihydrolipoyllysine + CO2 (R01700, EC 1.2.4.2). Catalysed by 2-oxoglutarate dehydrogenase E1 component: BAUCODRAFT_32342.
2) [Dihydrolipoyllysine-residue succinyltransferase] S-succinyldihydrolipoyllysine <=> Succinyl-CoA + Enzyme N6-(dihydrolipoyl)lysine. Succinyl-CoA + Enzyme N6-(dihydrolipoyl)lysine <=> CoA + [Dihydrolipoyllysine-residue succinyltransferase] S-succinyldihydrolipoyllysine (R02570, EC 2.3.1.61). Catalysed by 2-oxoglutarate dehydrogenase E2 component (dihydrolipoamide succinyltransferase): BAUCODRAFT_30005.
3) Enzyme N6-(dihydrolipoyl)lysine <=> Enzyme N6-(lipoyl)lysine. Enzyme N6-(dihydrolipoyl)lysine + NAD+ <=> Enzyme N6-(lipoyl)lysine + NADH + H+ (R07618, EC 1.8.1.4). Catalysed by dihydrolipoyl dehydrogenase: BAUCODRAFT_576792.
4) Succinyl-CoA <=> Succinate. GTP + Succinate + CoA <=> GDP + Orthophosphate + Succinyl-CoA (R00432, EC 6.2.1.4). Catalysed by succinyl-CoA synthetase alpha subunit: BAUCODRAFT_147215, BAUCODRAFT_195121; succinyl-CoA synthetase beta subunit: BAUCODRAFT_26990. Alternatively: ITP + Succinate + CoA <=> IDP + Orthophosphate + Succinyl-CoA (R00727, EC 6.2.1.4). Catalysed by succinyl-CoA synthetase alpha subunit: BAUCODRAFT_147215, BAUCODRAFT_195121; succinyl-CoA synthetase beta subunit: BAUCODRAFT_26990.
5) Succinate <=> Fumarate. Quinone + Succinate <=> Hydroquinone + Fumarate (R02164, EC 1.3.5.1). Catalysed by succinate dehydrogenase (ubiquinone) flavoprotein subunit: BAUCODRAFT_114209, BAUCODRAFT_26548; succinate dehydrogenase (ubiquinone) iron-sulfur subunit: BAUCODRAFT_134827.
6) Fumarate <=> (S)-Malate. (S)-Malate <=> Fumarate + H2O (R01082, EC 4.2.1.2). Catalysed by fumarate hydratase, class II: BAUCODRAFT_25690.
7) (S)-Malate <=> Oxaloacetate. (S)-Malate + NAD+ <=> Oxaloacetate + NADH + H+ (R00342, EC 1.1.1.37). Catalysed by malate dehydrogenase: BAUCODRAFT_122619.

[Reaction sequence 2]
1) Oxaloacetate + Acetyl-CoA <=> Citrate. Citrate + CoA <=> Acetyl-CoA + H2O + Oxaloacetate (R00351, EC 2.3.3.1, 2.3.3.5). Catalysed by citrate synthase: BAUCODRAFT_34097; 2-methylcitrate synthase: BAUCODRAFT_124199.
2) Citrate <=> Isocitrate. Citrate <=> cis-Aconitate + H2O (R01325, EC 4.2.1.3). Catalysed by aconitate hydratase: BAUCODRAFT_63400. Then: Isocitrate <=> cis-Aconitate + H2O (R01900, EC 4.2.1.3). Catalysed by aconitate hydratase: BAUCODRAFT_63400. Alternatively: Citrate <=> Isocitrate (R01324, EC 4.2.1.3). Catalysed by aconitate hydratase: BAUCODRAFT_63400.
3) Isocitrate => 2-Oxoglutarate. Isocitrate + NADP+ <=> Oxalosuccinate + NADPH + H+ (R01899, EC 1.1.1.42). Catalysed by isocitrate dehydrogenase: BAUCODRAFT_78276. Then: Oxalosuccinate <=> 2-Oxoglutarate + CO2 (R00268, EC 1.1.1.42). Catalysed by isocitrate dehydrogenase: BAUCODRAFT_78276. Alternatively: Isocitrate + NADP+ <=> 2-Oxoglutarate + CO2 + NADPH + H+ (R00267, EC 1.1.1.42). Catalysed by isocitrate dehydrogenase: BAUCODRAFT_78276. Alternatively: Isocitrate + NAD+ <=> 2-Oxoglutarate + CO2 + NADH + H+ (R00709, EC 1.1.1.41). Catalysed by isocitrate dehydrogenase (NAD+): BAUCODRAFT_152518, BAUCODRAFT_69369.

[Reaction sequence 3]
1) Pyruvate + Thiamin diphosphate => 2-(alpha-Hydroxyethyl)thiamine diphosphate. Pyruvate + Thiamin diphosphate <=> 2-(alpha-Hydroxyethyl)thiamine diphosphate + CO2 (R00014, EC 1.2.4.1). Catalysed by pyruvate dehydrogenase E1 component subunit alpha: BAUCODRAFT_31706; pyruvate dehydrogenase E1 component subunit beta: BAUCODRAFT_76950.
2) 2-(alpha-Hydroxyethyl)thiamine diphosphate + Enzyme N6-(lipoyl)lysine <=> [Dihydrolipoyllysine-residue acetyltransferase] S-acetyldihydrolipoyllysine + Thiamin diphosphate (R03270, EC 1.2.4.1). Catalysed by pyruvate dehydrogenase E1 component subunit alpha: BAUCODRAFT_31706; pyruvate dehydrogenase E1 component subunit beta: BAUCODRAFT_76950.
3) [Dihydrolipoyllysine-residue acetyltransferase] S-acetyldihydrolipoyllysine <=> Acetyl-CoA + Enzyme N6-(dihydrolipoyl)lysine. Acetyl-CoA + Enzyme N6-(dihydrolipoyl)lysine <=> CoA + [Dihydrolipoyllysine-residue acetyltransferase] S-acetyldihydrolipoyllysine (R02569, EC 2.3.1.12). Catalysed by pyruvate dehydrogenase E2 component (dihydrolipoyllysine-residue acetyltransferase): BAUCODRAFT_33972.
  Alternative to steps 1-3: Pyruvate => Acetyl-CoA. Pyruvate + CoA + NAD+ <=> Acetyl-CoA + CO2 + NADH + H+ (R00209, EC 1.2.1.104). Catalysed by pyruvate dehydrogenase E1 component subunit alpha: BAUCODRAFT_31706; pyruvate dehydrogenase E1 component subunit beta: BAUCODRAFT_76950; dihydrolipoyl dehydrogenase: BAUCODRAFT_576792; pyruvate dehydrogenase E2 component (dihydrolipoyllysine-residue acetyltransferase): BAUCODRAFT_33972.
4) Enzyme N6-(dihydrolipoyl)lysine <=> Enzyme N6-(lipoyl)lysine. Reaction R07618 (BAUCODRAFT_576792), as in step 3 of reaction sequence 1.

[Further reactions]
  Acetyl-CoA + Oxaloacetate <=> Citrate. ATP + Citrate + CoA <=> ADP + Orthophosphate + Acetyl-CoA + Oxaloacetate (R00352, EC 2.3.3.8). Catalysed by ATP citrate (pro-S)-lyase: BAUCODRAFT_297058, BAUCODRAFT_38661.
  Oxaloacetate => Phosphoenolpyruvate. ATP + Oxaloacetate <=> ADP + Phosphoenolpyruvate + CO2 (R00341, EC 4.1.1.49). Catalysed by phosphoenolpyruvate carboxykinase (ATP): BAUCODRAFT_145061.
  Pyruvate => Oxaloacetate. ATP + Pyruvate + HCO3- <=> ADP + Orthophosphate + Oxaloacetate (R00344, EC 6.4.1.1). Catalysed by pyruvate carboxylase: BAUCODRAFT_28589.

Name of this pathway: Citrate cycle (TCA cycle) - Baudoinia panamericana
KEGG pathway bcom00020
Class: Metabolism > Carbohydrate metabolism

[Modules complete in this genome]
  Citrate cycle, first carbon oxidation, oxaloacetate => 2-oxoglutarate (M00010)
  Citrate cycle, second carbon oxidation, 2-oxoglutarate => oxaloacetate (M00011)
  Gluconeogenesis, oxaloacetate => fructose-6P (M00003)
  Pyruvate oxidation, pyruvate => acetyl-CoA (M00307)
